DTMP biosynthesis via salvage pathway in Vibrio sinensis

Class: Pyrimidine metabolism. Proteins placed by automatic annotation (unreviewed entries).

Sub-pathway: dTMP from thymine
Step 1 of 2: thymidine phosphorylase (EC 2.4.2.4); pyrimidine-nucleoside phosphorylase (EC 2.4.2.2). Genes: deoA (DZ860_04425, A0A3A6QZU3)
  thymidine + phosphate = 2-deoxy-alpha-D-ribose 1-phosphate + thymine [RHEA:16037]
